EMBL GEMs Mycobacterium franklinii CV002: Nitrogen metabolism
Organism: Mycobacterium franklinii CV002
10 reactions and 11 genes.
The model file names no subsystems; reactions are grouped by the subsystem or pathway that their identifiers have in BiGG, VMH, KEGG or MetaCyc, so a group may be only a fragment of its pathway.

reaction | equation | compartment | EC | gene rule | PMID
Agmatine deaminase | Agmatine + H2O → H+ + Ammonium + N-Carbamoylputrescine | cytosol | 3.5.3.12 | - | -
N-carbamoylputrescine amidohydrolase | 2 H+ + 2 H2O + N-Carbamoylputrescine → Bicarbonate + Ammonium + Putrescine | cytosol | - | WP_078335487.1 | -
Cyanate aminohydrolase | Cyanate + 3 H+ + Bicarbonate → 2 CO2 + Ammonium | cytosol | 4.2.1.104 | WP_078282149.1 | -
Allantoinase | Allantoin + H2O → Allantoate + H+ | cytosol | 3.5.2.5 | WP_078334653.1 or WP_078334716.1 | -
L-glutamate ferredoxin oxidoreductase | 2-Oxoglutarate + L-Glutamine + 2 H+ + 2 Reduced ferredoxin → 2 L-Glutamate + 2 Oxidized ferredoxin | cytosol | 1.4.7.1 | WP_078336296.1 | -
Carboxylic acid dissociation | CO2 + H2O ⇌ Carbonic acid | cytosol | - | WP_078278151.1 or WP_078334352.1 | -
NADH:flavorubredoxin oxidoreductase | H+ + NADH + 2 Nitric oxide → H2O + Nitrous oxide + NAD+ | cytosol | 1.7.1.14 | WP_078335161.1 and WP_078336250.1 | -
Nitric oxide dioxygenase | NADPH + 2 Nitric oxide + 2 O2 → H+ + NADP+ + 2 Nitrate | cytosol | 1.14.12.17 | WP_078334546.1 | -
Ferredoxin-nitrate reductase | 2 H+ + Nitrate + 2 Reduced ferredoxin → H2O + Nitrite + 2 Oxidized ferredoxin | cytosol | 1.7.7.2 | WP_078335178.1 | -
Ureidoglycolate hydrolase | 2 H+ + H2O + (-)-Ureidoglycolate → CO2 + Glyoxylate + 2 Ammonium | cytosol | 3.5.3.19 | - | -

Genes: WP_078334653.1, WP_078334716.1, WP_078335487.1, WP_078282149.1, WP_078336296.1, WP_078278151.1, WP_078334352.1, WP_078335178.1, WP_078335161.1, WP_078336250.1, WP_078334546.1